Nitrate reduction (assimilation) in Thiogranum longum

Class: Nitrogen metabolism. Proteins placed by automatic annotation (unreviewed entries).

Other members. Genes: DFR30_0874 (A0A4R1HE82)
